Responses to stimuli: biotic stimuli and stresses

Organism: Triticum dicoccoides
Source: Plant Reactome R-TDI-9612650; GO: response to stimulus (GO:0050896)

Inferred computationally, by protein orthology, from the curated rice pathway; names of forms and residue numbers follow that pathway's proteins.

Child pathways:
- Recognition of fungal and bacterial pathogens and immunity response

Members (sub-pathways included) (26): LOC119267938, LOC119275807, LOC119292125, LOC119297422, LOC119304214, LOC119305654, LOC119337819, LOC119353488, LOC119362638, TRIDC1AG003310, TRIDC1BG004180, TRIDC2AG014760, TRIDC2BG017810, TRIDC3AG020780, TRIDC3BG031100, TRIDC3BG058940, TRIDC4BG055300, TRIDC5AG012420, TRIDC5AG071280, TRIDC5BG014370, TRIDC6AG061330, TRIDC6BG068800, TRIDC6BG068830, TRIDC7AG020960, TRIDC7AG034480, TRIDC7BG025660